A KEGG organism pathway
Organism: Streptomyces spinosirectus (Prokaryotes > Bacteria > Actinomycetota > Streptomyces)
The steps and any description are KEGG's general ones. This genome's genes are matched to them by orthology.

## Reaction sequence 1
1) L-Aspartate => Iminoaspartate. L-Aspartate + Oxygen <=> Iminoaspartate + Hydrogen peroxide (R00481, EC 1.4.3.16). Catalysed by L-aspartate oxidase: LXH13_18820. Alternatively: L-Aspartate + NAD+ <=> Iminoaspartate + NADH + H+ (R07410, EC 1.4.1.21). Catalysed by aspartate dehydrogenase: LXH13_01260. Alternatively: L-Aspartate + NADP+ <=> Iminoaspartate + NADPH + H+ (R07407, EC 1.4.1.21). Catalysed by aspartate dehydrogenase: LXH13_01260.
2) Iminoaspartate => Quinolinate. Quinolinate + 2 H2O + Orthophosphate <=> Iminoaspartate + Glycerone phosphate (R04292, EC 2.5.1.72). Catalysed by quinolinate synthase: nadA (LXH13_11345).
3) Quinolinate => Nicotinate D-ribonucleotide. Nicotinate D-ribonucleotide + Diphosphate + CO2 <=> Quinolinate + 5-Phospho-alpha-D-ribose 1-diphosphate (R03348, EC 2.4.2.19). Catalysed by nicotinate-nucleotide pyrophosphorylase (carboxylating): nadC (LXH13_18815).
4) Nicotinate D-ribonucleotide <=> Deamino-NAD+. ATP + Nicotinate D-ribonucleotide <=> Diphosphate + Deamino-NAD+ (R03005, EC 2.7.7.18). Catalysed by nicotinate-nucleotide adenylyltransferase: nadD (LXH13_14205).
5) Deamino-NAD+ => NAD+. ATP + Deamino-NAD+ + L-Glutamine + H2O <=> AMP + Diphosphate + NAD+ + L-Glutamate (R00257, EC 6.3.5.1). Catalysed by NAD+ synthase (glutamine-hydrolysing): LXH13_11770.

## Further reactions
* Maleic acid <=> Fumarate (R01087, EC 5.2.1.1). Catalysed by maleate isomerase: LXH13_15700.
* Succinate semialdehyde => Succinate. Succinate semialdehyde + NAD+ + H2O <=> Succinate + NADH + H+ (R00713, EC 1.2.1.16). Catalysed by succinate-semialdehyde dehydrogenase / glutarate-semialdehyde dehydrogenase: LXH13_17005, LXH13_34100, LXH13_01950, LXH13_05445.
* Succinate semialdehyde => Succinate. Succinate semialdehyde + NADP+ + H2O <=> Succinate + NADPH + H+ (R00714, EC 1.2.1.16, 1.2.1.79). Catalysed by succinate-semialdehyde dehydrogenase / glutarate-semialdehyde dehydrogenase: LXH13_17005, LXH13_34100, LXH13_01950, LXH13_05445.
* (2R,3S)-2,3-Dimethylmalate <=> Propanoate + Pyruvate (R01355, EC 4.1.3.32). Catalysed by 2,3-dimethylmalate lyase: LXH13_01160.
* Nicotinate D-ribonucleotide <=> Nicotinate. Nicotinate D-ribonucleotide + Diphosphate + ADP + Orthophosphate <=> Nicotinate + 5-Phospho-alpha-D-ribose 1-diphosphate + ATP + H2O + H+ (R01724, EC 6.3.4.21). Catalysed by nicotinate phosphoribosyltransferase: LXH13_25155.
* Nicotinate D-ribonucleotide => Nicotinate D-ribonucleoside. Nicotinate D-ribonucleotide + H2O <=> Nicotinate D-ribonucleoside + Orthophosphate (R03346, EC 3.1.3.5). Catalysed by 5'-nucleotidase: LXH13_15800.
* Nicotinate D-ribonucleoside <=> Nicotinate. Nicotinate D-ribonucleoside + Orthophosphate <=> Nicotinate + alpha-D-Ribose 1-phosphate + H+ (R02295, EC 2.4.2.1). Catalysed by purine-nucleoside phosphorylase: LXH13_16225.
* Deamino-NAD+ => Nicotinate D-ribonucleotide. Deamino-NAD+ + H2O <=> AMP + Nicotinate D-ribonucleotide (R03004, EC 3.6.1.22). Catalysed by NAD+ diphosphatase: nudC (LXH13_26365).
* Nicotinamide => Nicotinate. Nicotinamide + H2O <=> Nicotinate + Ammonia (R01268, EC 3.5.1.19). Catalysed by nicotinamidase/pyrazinamidase: LXH13_25150.
* NAD+ => Nicotinamide D-ribonucleotide. NAD+ + H2O <=> AMP + Nicotinamide D-ribonucleotide (R00103, EC 3.6.1.22). Catalysed by NAD+ diphosphatase: nudC.
* Nicotinamide D-ribonucleotide <=> NAD+. ATP + Nicotinamide D-ribonucleotide <=> Diphosphate + NAD+ (R00137, EC 2.7.7.18). Catalysed by nicotinate-nucleotide adenylyltransferase: nadD.
* NAD+ => NADP+. ATP + NAD+ <=> ADP + NADP+ (R00104, EC 2.7.1.23). Catalysed by NAD+ kinase: LXH13_09160, LXH13_36980.
* NAD+ <=> NADP+. NADPH + NAD+ <=> NADP+ + NADH (R00112, EC 1.6.1.1). Catalysed by NAD(P) transhydrogenase: sthA (LXH13_36415).
* NAD+ => Nicotinamide. NAD+ + Histone N6-acetyl-L-lysine + H2O <=> Nicotinamide + Histone-L-lysine + O-Acetyl-ADP-ribose + H+ (R10633, EC 2.3.1.286). Catalysed by NAD-dependent protein deacetylase/lipoamidase: LXH13_31615.
* NAD+ => Nicotinamide. NAD+ + Protein N6-acetyl-L-lysine + H2O <=> Nicotinamide + Protein lysine + O-Acetyl-ADP-ribose + H+ (R10634, EC 2.3.1.286). Catalysed by NAD-dependent protein deacetylase/lipoamidase: LXH13_31615.
* NAD+ <=> NADP+. NADPH + NAD+ + H+ <=> NADP+ + NADH + H+ (R13176, EC 7.1.1.1). Catalysed by proton-translocating NAD(P)+ transhydrogenase subunit alpha: LXH13_04790; proton-translocating NAD(P)+ transhydrogenase subunit beta: pntB (LXH13_04795).
* Nicotinamide D-ribonucleotide => Nicotinate D-ribonucleotide. Nicotinamide D-ribonucleotide + H2O <=> Nicotinate D-ribonucleotide + Ammonia (R02322, EC 3.5.1.42). Catalysed by nicotinamide-nucleotide amidase: LXH13_29030.
* Nicotinamide D-ribonucleotide => Nicotinamide-beta-riboside. Nicotinamide D-ribonucleotide + H2O <=> Nicotinamide-beta-riboside + Orthophosphate (R02323, EC 3.1.3.5). Catalysed by 5'-nucleotidase: LXH13_15800.
* Nicotinamide-beta-riboside <=> Nicotinamide. Nicotinamide-beta-riboside + Orthophosphate <=> Nicotinamide + alpha-D-Ribose 1-phosphate (R02294, EC 2.4.2.1). Catalysed by purine-nucleoside phosphorylase: LXH13_16225.

Name of this pathway: Nicotinate and nicotinamide metabolism - Streptomyces spinosirectus
KEGG pathway sspn00760
Class: Metabolism > Metabolism of cofactors and vitamins

## Modules complete in this genome
* NAD biosynthesis, aspartate => quinolinate => NAD (M00115)
